Base excision repair - Oceanidesulfovibrio marinus
KEGG pathway dms03410
Organism: Oceanidesulfovibrio marinus (Prokaryotes > Bacteria > Thermodesulfobacteriota > Oceanidesulfovibrio)
Derived from the reference map by orthology, which does not show that the pathway is active here.
Class: Genetic Information Processing > Replication and repair

Base excision repair (BER) is the predominant DNA damage repair pathway for the processing of small base lesions, derived from oxidation and alkylation damages. BER is normally defined as DNA repair initiated by lesion-specific DNA glycosylases and completed by either of the two sub-pathways: short-patch BER where only one nucleotide is replaced and long-patch BER where 2-13 nucleotides are replaced. Each sub-pathway of BER relies on the formation of protein complexes that assemble at the site of the DNA lesion and facilitate repair in a coordinated fashion. This process of complex formation appears to provide an increase in specificity and efficiency to the BER pathway, thereby facilitating the maintenance of genome integrity by preventing the accumulation of highly toxic repair intermediates.

## Genes
nth (E8L03_17865): endonuclease III [K10773; EC 3.2.2.-, 4.2.99.18]
mutY (E8L03_14500): A/G-specific adenine glycosylase [K03575; EC 3.2.2.31]
mutM (E8L03_17140): bifunctional DNA-formamidopyrimidine glycosylase/DNA-(apurinic or apyrimidinic site) lyase [K10563; EC 3.2.2.23, 4.2.99.18]
E8L03_20270: Fpg/Nei family DNA glycosylase [K10563; EC 3.2.2.23, 4.2.99.18]
E8L03_16755: hypothetical protein [K01247; EC 3.2.2.21]
E8L03_17775: DNA-3-methyladenine glycosylase I [K01246; EC 3.2.2.20]
E8L03_06745: uracil-DNA glycosylase [K21929; EC 3.2.2.27]
xth (E8L03_12245): exodeoxyribonuclease III [K01142; EC 3.1.11.2]
E8L03_10020: deoxyribonuclease IV [K01151; EC 3.1.21.2]
recJ (E8L03_19045): single-stranded-DNA-specific exonuclease RecJ [K07462; EC 3.1.-.-]
ligA (E8L03_04720): NAD-dependent DNA ligase LigA [K01972; EC 6.5.1.2]
